A KEGG organism pathway
Organism: Roseovarius mucosus (Prokaryotes > Bacteria > Alphaproteobacteria > Roseovarius)
Projected from a reference pathway through KEGG orthologs, so not all of it need apply to this organism.
Only part of this genome's gene assignments is listed here.

Reaction sequence 1:
(1) Propanoyl-CoA => (S)-Methylmalonyl-CoA. ATP + Propanoyl-CoA + HCO3- <=> ADP + Orthophosphate + (S)-Methylmalonyl-CoA (R01859, EC 6.4.1.3). Catalysed by propionyl-CoA carboxylase alpha subunit: accA1 (ROSMUCSMR3_01044); propionyl-CoA carboxylase beta subunit: pccB (ROSMUCSMR3_01050).
(2) (S)-Methylmalonyl-CoA <=> (R)-Methylmalonyl-CoA. (R)-Methylmalonyl-CoA <=> (S)-Methylmalonyl-CoA (R02765, EC 5.1.99.1). Catalysed by methylmalonyl-CoA/ethylmalonyl-CoA epimerase: ROSMUCSMR3_02702.
(3) (R)-Methylmalonyl-CoA <=> Succinyl-CoA (R00833, EC 5.4.99.2). Catalysed by methylmalonyl-CoA mutase: scpA (ROSMUCSMR3_01040).

Reaction sequence 2 (genes listed for only part of it):
(1) L-Leucine <=> 4-Methyl-2-oxopentanoate. L-Leucine + 2-Oxoglutarate <=> 4-Methyl-2-oxopentanoate + L-Glutamate (R01090, EC 2.6.1.42). Catalysed by branched-chain amino acid aminotransferase: ilvE (ROSMUCSMR3_02154).
(2) 4-Methyl-2-oxopentanoate + Enzyme N6-(lipoyl)lysine => [Dihydrolipoyllysine-residue (2-methylpropanoyl)transferase] S-(3-methylbutanoyl)dihydrolipoyllysine. Reaction R07601 then R07602.
(3) [Dihydrolipoyllysine-residue (2-methylpropanoyl)transferase] S-(3-methylbutanoyl)dihydrolipoyllysine => 3-Methylbutanoyl-CoA + Enzyme N6-(dihydrolipoyl)lysine. Reaction R04097.
(4) Enzyme N6-(dihydrolipoyl)lysine => Enzyme N6-(lipoyl)lysine. Enzyme N6-(dihydrolipoyl)lysine + NAD+ <=> Enzyme N6-(lipoyl)lysine + NADH + H+ (R07618, EC 1.8.1.4). Catalysed by dihydrolipoyl dehydrogenase: lpd (ROSMUCSMR3_00911), lpd3 (ROSMUCSMR3_02514).
(5) From the product of step 3: 3-Methylbutanoyl-CoA => 3-Methylcrotonyl-CoA. 3-Methylbutanoyl-CoA + FAD <=> 3-Methylcrotonyl-CoA + FADH2 (R04095, EC 1.3.8.4). Catalysed by isovaleryl-CoA dehydrogenase: mmgC (ROSMUCSMR3_00249).
(6) 3-Methylcrotonyl-CoA => 3-Methylglutaconyl-CoA. ATP + 3-Methylcrotonyl-CoA + HCO3- <=> ADP + Orthophosphate + 3-Methylglutaconyl-CoA (R04138, EC 6.4.1.4). Catalysed by 3-methylcrotonyl-CoA carboxylase alpha subunit: accA1 (ROSMUCSMR3_00242).
(7) 3-Methylglutaconyl-CoA <=> (S)-3-Hydroxy-3-methylglutaryl-CoA. (S)-3-Hydroxy-3-methylglutaryl-CoA <=> 3-Methylglutaconyl-CoA + H2O (R02085, EC 4.2.1.18). Catalysed by methylglutaconyl-CoA hydratase: echA8 (ROSMUCSMR3_00239).
(8) (S)-3-Hydroxy-3-methylglutaryl-CoA => Acetoacetate. (S)-3-Hydroxy-3-methylglutaryl-CoA <=> Acetyl-CoA + Acetoacetate (R01360, EC 4.1.3.4). Catalysed by hydroxymethylglutaryl-CoA lyase: liuE (ROSMUCSMR3_00240).

Further reactions:
L-Leucine <=> 4-Methyl-2-oxopentanoate. L-Leucine + H2O + NAD+ <=> 4-Methyl-2-oxopentanoate + Ammonia + NADH + H+ (R01088, EC 1.4.1.9). Catalysed by leucine dehydrogenase: ldh (ROSMUCSMR3_02235).
2-Methylbut-2-enoyl-CoA => (2S,3S)-3-Hydroxy-2-methylbutanoyl-CoA. (2S,3S)-3-Hydroxy-2-methylbutanoyl-CoA <=> 2-Methylbut-2-enoyl-CoA + H2O (R04204, EC 4.2.1.17). Catalysed by 3-hydroxyacyl-CoA dehydrogenase / enoyl-CoA hydratase / 3-hydroxybutyryl-CoA epimerase: fadJ (ROSMUCSMR3_02392).
(2S,3S)-3-Hydroxy-2-methylbutanoyl-CoA <=> 2-Methylacetoacetyl-CoA. (2S,3S)-3-Hydroxy-2-methylbutanoyl-CoA + NAD+ <=> 2-Methylacetoacetyl-CoA + NADH + H+ (R04203, EC 1.1.1.35). Catalysed by 3-hydroxyacyl-CoA dehydrogenase / enoyl-CoA hydratase / 3-hydroxybutyryl-CoA epimerase: fadJ.
Acetyl-CoA <=> Acetoacetyl-CoA. 2 Acetyl-CoA <=> CoA + Acetoacetyl-CoA (R00238, EC 2.3.1.9). Catalysed by acetyl-CoA C-acetyltransferase: bktB (ROSMUCSMR3_01845), phbA (ROSMUCSMR3_02368), fadA (ROSMUCSMR3_02391), thlA (ROSMUCSMR3_03092).
2-Methylprop-2-enoyl-CoA => (S)-3-Hydroxyisobutyryl-CoA. 2-Methylprop-2-enoyl-CoA + H2O <=> (S)-3-Hydroxyisobutyryl-CoA (R04224, EC 4.2.1.17). Catalysed by 3-hydroxyacyl-CoA dehydrogenase / enoyl-CoA hydratase / 3-hydroxybutyryl-CoA epimerase: fadJ.
(S)-3-Hydroxyisobutyrate <=> (S)-Methylmalonate semialdehyde. (S)-3-Hydroxyisobutyrate + NAD+ <=> (S)-Methylmalonate semialdehyde + NADH + H+ (R05066, EC 1.1.1.31). Catalysed by 3-hydroxyisobutyrate dehydrogenase: hgd (ROSMUCSMR3_02004).
(S)-Methylmalonate semialdehyde => Methylmalonate. (S)-Methylmalonate semialdehyde + NAD+ + H2O <=> Methylmalonate + NADH + H+ (R03869, EC 1.2.1.3). Catalysed by aldehyde dehydrogenase (NAD+): gbsA (ROSMUCSMR3_01667), ald (ROSMUCSMR3_02673).
Methylmalonate => (R)-Methylmalonyl-CoA. Methylmalonate + CoA + ATP <=> (R)-Methylmalonyl-CoA + AMP + Diphosphate (R03383, EC 6.2.1.-). Catalysed by malonyl-CoA/methylmalonyl-CoA synthetase: lcfB (ROSMUCSMR3_01451).
3-Methylcrotonyl-CoA <=> 3-Hydroxyisovaleryl-CoA. 3-Hydroxyisovaleryl-CoA <=> 3-Methylcrotonyl-CoA + H2O (R04137, EC 4.2.1.17). Catalysed by 3-hydroxyacyl-CoA dehydrogenase / enoyl-CoA hydratase / 3-hydroxybutyryl-CoA epimerase: fadJ.
Acetoacetate <=> Acetoacetyl-CoA. Succinyl-CoA + Acetoacetate <=> Succinate + Acetoacetyl-CoA (R00410, EC 2.8.3.5). Catalysed by 3-oxoacid CoA-transferase subunit A: scoA (ROSMUCSMR3_01364); 3-oxoacid CoA-transferase subunit B: scoB (ROSMUCSMR3_01365).
L-Valine <=> 3-Methyl-2-oxobutanoic acid. L-Valine + 2-Oxoglutarate <=> 3-Methyl-2-oxobutanoic acid + L-Glutamate (R01214, EC 2.6.1.42). Catalysed by branched-chain amino acid aminotransferase: ilvE.
L-Valine <=> 3-Methyl-2-oxobutanoic acid. L-Valine + H2O + NAD+ <=> 3-Methyl-2-oxobutanoic acid + Ammonia + NADH + H+ (R01434, EC 1.4.1.9). Catalysed by leucine dehydrogenase: ldh.
2-Methyl-3-oxopropanoate => Propanoyl-CoA. 2-Methyl-3-oxopropanoate + CoA + NAD+ <=> Propanoyl-CoA + CO2 + NADH + H+ (R00922, EC 1.2.1.27). Catalysed by malonate-semialdehyde dehydrogenase (acetylating) / methylmalonate-semialdehyde dehydrogenase: bauC (ROSMUCSMR3_03594).
L-Isoleucine <=> (S)-3-Methyl-2-oxopentanoic acid. L-Isoleucine + 2-Oxoglutarate <=> (S)-3-Methyl-2-oxopentanoic acid + L-Glutamate (R02199, EC 2.6.1.42). Catalysed by branched-chain amino acid aminotransferase: ilvE.

The pathway described above: Valine, leucine and isoleucine degradation - Roseovarius mucosus
KEGG pathway rmm00280
Class: Metabolism > Amino acid metabolism

Modules complete in this genome:
Propanoyl-CoA metabolism, propanoyl-CoA => succinyl-CoA (M00741)
